Pathway: Nicotinate and nicotinamide metabolism - Mycoplasma phocoenae
KEGG pathway mphe00760
Organism: Mycoplasma phocoenae (Prokaryotes > Bacteria > Mycoplasmatota > Mycoplasma)
Genes are placed on KEGG's reference pathway by orthology. The organism may not use every step.
Only part of this genome's gene assignments is listed here.
Class: Metabolism > Metabolism of cofactors and vitamins

Reactions:
* Deamino-NAD+ => NAD+. ATP + Deamino-NAD+ + Ammonia <=> AMP + Diphosphate + NAD+ (R00189, EC 6.3.1.5). Catalysed by NAD+ synthase: nadE (HGG69_01205).
* Nicotinate D-ribonucleotide <=> Nicotinate. Nicotinate D-ribonucleotide + Diphosphate + ADP + Orthophosphate <=> Nicotinate + 5-Phospho-alpha-D-ribose 1-diphosphate + ATP + H2O + H+ (R01724, EC 6.3.4.21). Catalysed by nicotinate phosphoribosyltransferase: HGG69_00590.
* Nicotinate D-ribonucleoside <=> Nicotinate. Nicotinate D-ribonucleoside + Orthophosphate <=> Nicotinate + alpha-D-Ribose 1-phosphate + H+ (R02295, EC 2.4.2.1). Catalysed by purine-nucleoside phosphorylase: deoD (HGG69_01565).
* Nicotinamide-beta-riboside <=> Nicotinamide. Nicotinamide-beta-riboside + Orthophosphate <=> Nicotinamide + alpha-D-Ribose 1-phosphate (R02294, EC 2.4.2.1). Catalysed by purine-nucleoside phosphorylase: deoD.
